Organism: Methanoregula formicica SMSP, genome GCF_000327485.1 (Euryarchaeota); 3 of 6 orthologous groups of one pathway present.

- PpsA, Phosphoenolpyruvate synthase/pyruvate phosphate dikinase (COG0574; EC 2.7.9.1;EC 2.7.9.2): METFOR_RS02965 (WP_233504477.1, 757 aa), METFOR_RS06090 (WP_015285232.1, 847 aa)
- Fbp, Fructose-1,6-bisphosphatase (COG0158; EC 3.1.3.11): METFOR_RS07965 (WP_015285611.1, 301 aa)
- SuhB, Archaeal fructose-1,6-bisphosphatase (COG0483; EC 3.1.3.11): METFOR_RS07425 (WP_015285500.1, 260 aa)
Not found in this genome: PckA (COG1866), PckG (COG1274), FbpC (COG3855)

Pathway or system: Gluconeogenesis.
